Pathway: Mismatch repair - Nibribacter ruber
KEGG pathway nib03430
Organism: Nibribacter ruber (Prokaryotes > Bacteria > Bacteroidota > Nibribacter)
Genes are placed on KEGG's reference pathway by orthology. The organism may not use every step.
Class: Genetic Information Processing > Replication and repair

DNA mismatch repair (MMR) is a highly conserved biological pathway that plays a key role in maintaining genomic stability. MMR corrects DNA mismatches generated during DNA replication, thereby preventing mutations from becoming permanent in dividing cells. MMR also suppresses homologous recombination and was recently shown to play a role in DNA damage signaling. Defects in MMR are associated with genome-wide instability, predisposition to certain types of cancer including HNPCC, resistance to certain chemotherapeutic agents, and abnormalities in meiosis and sterility in mammalian systems. The Escherichia coli MMR pathway has been extensively studied and is well characterized. In E. coli, the mismatch-activated MutS-MutL-ATP complex licenses MutH to incise the nearest unmethylated GATC sequence. UvrD and an exonuclease generate a gap. This gap is filled by pol III and DNA ligase. The GATC sites are then methylated by Dam. Several human MMR proteins have been identified based on their homology to E. coli MMR proteins. These include human homologs of MutS and MutL. Although E. coli MutS and MutL proteins are homodimers, human MutS and MutL homologs are heterodimers. The role of hemimethylated dGATC sites as a signal for strand discrimination is not conserved from E. coli to human. Human MMR is presumed to be nick-directed in vivo, and is thought to discriminate daughter and template strands using a strand-specific nick.

## Genes
  mutS (GU926_14665): DNA mismatch repair protein MutS [K03555]
  GU926_00695: endonuclease MutS2 [K07456]
  mutL (GU926_07160): DNA mismatch repair endonuclease MutL [K03572]
  GU926_00750: UvrD-helicase domain-containing protein [K03657; EC 5.6.2.4]
  GU926_06785: exodeoxyribonuclease VII large subunit [K03601; EC 3.1.11.6]
  xseB (GU926_06790): exodeoxyribonuclease VII small subunit [K03602; EC 3.1.11.6]
  recJ (GU926_12445): single-stranded-DNA-specific exonuclease RecJ [K07462; EC 3.1.-.-]
  ssb (GU926_10150): single-stranded DNA-binding protein [K03111]
  dnaE (GU926_07895): DNA polymerase III subunit alpha [K02337; EC 2.7.7.7]
  dnaE (GU926_01865): DNA polymerase III subunit alpha [K02337; EC 2.7.7.7]
  dnaN (GU926_01030): DNA polymerase III subunit beta [K02338; EC 2.7.7.7]
  GU926_09445: DNA polymerase III subunit gamma/tau [K02343; EC 2.7.7.7]
  holA (GU926_02270): DNA polymerase III subunit delta [K02340; EC 2.7.7.7]
  GU926_16685: DNA polymerase III subunit delta [K02341; EC 2.7.7.7]
  GU926_04675: 3'-5' exonuclease [K02342; EC 2.7.7.7]
  GU926_14190: 3'-5' exonuclease [K02342; EC 2.7.7.7]
  GU926_17515: DNA polymerase III subunit epsilon [K02342; EC 2.7.7.7]
  GU926_02135: GIY-YIG nuclease family protein [K02342; EC 2.7.7.7]
  ligA (GU926_03410): NAD-dependent DNA ligase LigA [K01972; EC 6.5.1.2]
